S-adenosyl-L-methionine biosynthesis in Cladophialophora psammophila CBS 110553

Class: Amino-acid biosynthesis. Proteins placed by automatic annotation (unreviewed entries).

Sub-pathway: S-adenosyl-L-methionine from L-methionine
Step 1 of 1: methionine adenosyltransferase (EC 2.5.1.6). Genes: A1O5_01226 (W9X8Z8)
  L-methionine + ATP + H2O = S-adenosyl-L-methionine + phosphate + diphosphate [RHEA:21080]

Not placed at a step:
Other members. Genes: A1O5_00275 (W9X6A5)
